Starch and sucrose metabolism in Pseudomonas koreensis
Subsystem of KBase model GCF_001605965.1, a genome-scale metabolic model of Pseudomonas koreensis. It holds 7 reactions and 5 genes.
The model file names no subsystems; reactions are grouped by the subsystem or pathway that their identifiers have in BiGG, VMH, KEGG or MetaCyc, so a group may be only a fragment of its pathway.

- Maltose <=> TRHL in the cytosol. Maltose alpha-D-glucosylmutase (EC 5.4.99.16), encoded by AYO71_RS15910.
- H2O + CELB => 2 beta-D-Glucose in the cytosol. cellobiose glucohydrolase (EC 3.2.1.21), encoded by AYO71_RS09220.
- H2O + Trehalose 6-phosphate <=> D-Glucose + D-glucose-6-phosphate in the cytosol. alpha,alpha-Trehalose-6-phosphate phosphoglucohydrolase (EC 3.2.1.122, 3.2.1.93), encoded by AYO71_RS24845.
- Maltose + Maltotetraose <=> D-Glucose + Maltopentaose in the cytosol. Amylomaltase (maltotetraose) (EC 2.4.1.25, 2.4.1.8, 3.2.1.20), encoded by AYO71_RS15970.
- Maltose + Maltopentaose <=> D-Glucose + Maltohexaose in the cytosol. Amylomaltase (maltopentaose) (EC 2.4.1.25, 2.4.1.8, 3.2.1.20), encoded by AYO71_RS15970.
- Maltose + Amylotriose <=> D-Glucose + Maltotetraose in the cytosol. Amylomaltase (maltotriose) (EC 2.4.1.25, 2.4.1.8, 3.2.1.20), encoded by AYO71_RS15970.
- CTP + Glucose-1-phosphate <=> PPi + CDP-glucose in the cytosol. CTP:alpha-D-glucose-1-phosphate cytidylyltransferase (EC 2.7.7.33), encoded by AYO71_RS10450.

Genes: AYO71_RS15970, AYO71_RS15910, AYO71_RS09220, AYO71_RS24845, AYO71_RS10450